L-methionine biosynthesis via de novo pathway in Dyadobacter psychrophilus

Class: Amino-acid biosynthesis. Proteins placed by automatic annotation (unreviewed entries).

Sub-pathway: L-homocysteine from O-succinyl-L-homoserine
Step 1 of 1. Genes: metZ (SAMN05660293_02990, A0A1T5FB98)
  O-succinyl-L-homoserine + hydrogen sulfide = L-homocysteine + succinate [RHEA:27826]

Sub-pathway: L-homoserine from L-aspartate
Step 1 of 3: aspartate kinase (EC 2.7.2.4). Genes: SAMN05660293_04992 (A0A1T5H784)
  L-aspartate + ATP = 4-phospho-L-aspartate + ADP [RHEA:23776]
Step 1 of 3: aspartate kinase (EC 2.7.2.4); homoserine dehydrogenase (EC 1.1.1.3). Genes: SAMN05660293_03344 (A0A1T5FRK0)
  L-aspartate + ATP = 4-phospho-L-aspartate + ADP [RHEA:23776]
  L-homoserine + NAD(+) = L-aspartate 4-semialdehyde + NADH + H(+) [RHEA:15757]
  L-homoserine + NADP(+) = L-aspartate 4-semialdehyde + NADPH + H(+) [RHEA:15761]
Step 2 of 3: aspartate-semialdehyde dehydrogenase (EC 1.2.1.11). Genes: asd (SAMN05660293_04393, A0A1T5GSM5)
  L-aspartate 4-semialdehyde + phosphate + NADP(+) = 4-phospho-L-aspartate + NADPH + H(+) [RHEA:24284]

Sub-pathway: L-methionine from L-homocysteine (MetE route)
Step 1 of 1: 5-methyltetrahydropteroyltriglutamate--homocysteine S-methyltransferase (EC 2.1.1.14). Genes: metE (SAMN05660293_03198, A0A1T5FGZ4)
  5-methyltetrahydropteroyltri-L-glutamate + L-homocysteine = tetrahydropteroyltri-L-glutamate + L-methionine [RHEA:21196]

Sub-pathway: L-methionine from L-homocysteine (MetH route)
Step 1 of 1: methionine synthase (EC 2.1.1.13). Genes: SAMN05660293_03186 (A0A1T5FGK6)
  (6S)-5-methyl-5,6,7,8-tetrahydrofolate + L-homocysteine = (6S)-5,6,7,8-tetrahydrofolate + L-methionine [RHEA:11172]

Sub-pathway: O-acetyl-L-homoserine from L-homoserine
Step 1 of 1: homoserine O-acetyltransferase (EC 2.3.1.31). Genes: metXA (SAMN05660293_03050, A0A1T5FCQ8)
  L-homoserine + acetyl-CoA = O-acetyl-L-homoserine + CoA [RHEA:13701]
